Burkholderia sp. YI23
=====================

Carbohydrate-active enzymes of this genome, by CAZy family (locus or protein name [GenBank protein]).
Taxonomy ID: 1097668
Lineage: cellular organisms; Bacteria; Pseudomonadati; Pseudomonadota; Betaproteobacteria; Burkholderiales; Burkholderiaceae; Burkholderia; unclassified Burkholderia
Glycoside Hydrolases (GH) in 41 proteins; GlycosylTransferases (GT) in 54 proteins; Carbohydrate Esterases (CE) in 4 proteins; Auxiliary Activitys (AA) in 1 proteins; Carbohydrate-Binding Modules (CBM) in 12 proteins

GH2
  BYI23_D004090 [AET93919.1]
GH3
  BYI23_A018890 [AET89727.1]
GH8
  BYI23_B008380 [AET91445.1]
GH13
  BYI23_C012450 [AET93391.1]
  BYI23_B011450 [AET91752.1]
  BYI23_B011510 [AET91758.1]
GH15
  BYI23_A008110 [AET88649.1]
  BYI23_D014130 [AET94923.1]
GH20
  BYI23_A012280 [AET89066.1]
GH23
  BYI23_E003400 [AET95501.1]
  BYI23_A025640 [AET90402.1]
  BYI23_A007050 [AET88543.1]
  BYI23_D012170 [AET94727.1]
GH23+CBM50+CBM50
  BYI23_A018690 [AET89707.1]
GH24
  BYI23_B004820 [AET91089.1]
GH37
  BYI23_D007240 [AET94234.1]
GH64
  BYI23_C004240 [AET92570.1]
GH73
  BYI23_A026080 (FlgJ) [AET90446.1]
GH102
  BYI23_A023090 (MltA) [AET90147.1]
  BYI23_D001420 [AET93652.1]
GH103
  BYI23_A019760 [AET89814.1]
GH108
  BYI23_B013430 [AET91950.1]
GH176
  BYI23_B006480 [AET91255.1]
  BYI23_D014070 [AET94917.1]
GHnc
  BYI23_A011420 [AET88980.1]
  BYI23_B003090 [AET90916.1]
  BYI23_C012320 [AET93378.1]
  BYI23_D002940 [AET93804.1]
  BYI23_D015180 (Virb1) [AET95028.1]
  BYI23_F000780 (Virb1) [AET95629.1]
  BYI23_A012460 [AET89084.1]
GHnc+GH13
  BYI23_B011440 [AET91751.1]
GT2
  BYI23_A008260 [AET88664.1]
  BYI23_A011800 [AET89018.1]
  BYI23_A020370 [AET89875.1]
  BYI23_A020590 [AET89897.1]
  BYI23_A020680 [AET89906.1]
  BYI23_A020730 [AET89911.1]
  BYI23_A020840 [AET89922.1]
  BYI23_B008360 [AET91443.1]
  BYI23_B009900 [AET91597.1]
  BYI23_B013860 (HpnB) [AET91993.1]
  BYI23_D001900 [AET93700.1]
  BYI23_D004580 [AET93968.1]
  BYI23_D006930 [AET94203.1]
GT2+GT2
  BYI23_A020830 [AET89921.1]
GT4
  BYI23_A012540 [AET89092.1]
  BYI23_A018760 [AET89714.1]
  BYI23_A001120 [AET87950.1]
  BYI23_A015940 [AET89432.1]
  BYI23_A017870 [AET89625.1]
  BYI23_A020380 [AET89876.1]
  BYI23_A020760 [AET89914.1]
  BYI23_A020770 [AET89915.1]
  BYI23_A020810 [AET89919.1]
  BYI23_B011560 [AET91763.1]
  BYI23_B011570 [AET91764.1]
  BYI23_C010940 [AET93240.1]
  BYI23_C011000 [AET93246.1]
  BYI23_C011020 [AET93248.1]
  BYI23_C011030 [AET93249.1]
  BYI23_D004190 [AET93929.1]
  BYI23_D011010 [AET94611.1]
GT5
  BYI23_B007150 [AET91322.1]
  BYI23_B011430 [AET91750.1]
GT9
  BYI23_A004630 [AET88301.1]
  BYI23_A020340 [AET89872.1]
  BYI23_B004300 [AET91037.1]
GT19
  BYI23_A010720 [AET88910.1]
GT20
  BYI23_A012530 [AET89091.1]
  BYI23_A018780 [AET89716.1]
GT28
  BYI23_A022890 [AET90127.1]
GT30
  BYI23_A020320 [AET89870.1]
GT35
  BYI23_B009690 [AET91576.1]
  BYI23_C012890 [AET93435.1]
GT41
  BYI23_A000950 [AET87933.1]
  BYI23_A014110 [AET89249.1]
GT51
  BYI23_A011210 [AET88959.1]
  BYI23_A022330 [AET90071.1]
  BYI23_A024080 [AET90246.1]
  BYI23_C011100 [AET93256.1]
GT83
  BYI23_A011830 [AET89021.1]
GT84+GH189+GH94
  BYI23_D014320 [AET94942.1]
GT119
  BYI23_A022900 (FtsW) [AET90128.1]
  BYI23_A000340 (RodA) [AET87872.1]
GT121
  BYI23_A008290 [AET88667.1]
CE4
  BYI23_A011000 [AET88938.1]
  BYI23_D004470 [AET93957.1]
CE9
  BYI23_A002290 [AET88067.1]
CE11
  BYI23_A022820 [AET90120.1]
CBM12+CBM5+GH18
  BYI23_D012290 [AET94739.1]
CBM13+AA5
  BYI23_D000900 [AET93600.1]
CBM48+GH13
  BYI23_A011170 (GlgX) [AET88955.1]
  BYI23_B011460 [AET91753.1]
  BYI23_B011480 (GlgX) [AET91755.1]
  BYI23_B011490 [AET91756.1]
  BYI23_D002600 [AET93770.1]
CBM50
  BYI23_A011610 [AET88999.1]
  BYI23_A015540 [AET89392.1]
  BYI23_A018450 [AET89683.1]